Organism: Penicillium flavigenum. Proteins placed by automatic annotation (unreviewed entries).

Sub-pathway: alpha-D-mannose 1-phosphate from D-fructose 6-phosphate
Step 1 of 2: mannose-6-phosphate isomerase (EC 5.3.1.8). Genes: PENFLA_c022G08842 (A0A1V6SVU1), PENFLA_c002G10939 (A0A1V6TWH3)
  D-mannose 6-phosphate = D-fructose 6-phosphate [RHEA:12356]

Sub-pathway: GDP-alpha-D-mannose from alpha-D-mannose 1-phosphate (GTP route)
Step 1 of 1: mannose-1-phosphate guanylyltransferase (EC 2.7.7.13). Genes: PENFLA_c016G01661 (A0A1V6T3W7)
  alpha-D-mannose 1-phosphate + GTP + H(+) = GDP-alpha-D-mannose + diphosphate [RHEA:15229]

Pathway: GDP-alpha-D-mannose biosynthesis (nucleotide-sugar biosynthesis) in Penicillium flavigenum.
